EMBL GEMs Trichococcus ilyis: Valine, leucine, and isoleucine metabolism
Organism: Trichococcus ilyis
14 reactions and 12 genes.
The model file names no subsystems; reactions are grouped by the subsystem or pathway that their identifiers have in BiGG, VMH, KEGG or MetaCyc, so a group may be only a fragment of its pathway.

- H+ + 2 Pyruvate -> (S)-2-Acetolactate + CO2 in the cytosol. Acetolactate synthase (EC 2.2.1.6), encoded by WP_068620516.1 and WP_068620518.1.
- (R)-2,3-Dihydroxy-3-methylbutanoate -> 3-Methyl-2-oxobutanoate + H2O in the cytosol. Dihydroxy-acid dehydratase (2,3-dihydroxy-3-methylbutanoate) (EC 4.2.1.9), encoded by WP_068623455.1 or WP_068624778.1.
- 3-Methyl-2-oxobutanoate + Acetyl-CoA + H2O -> 3-Carboxy-3-hydroxy-4-methylpentanoate + CoA + H+ in the cytosol. 2-isopropylmalate synthase (EC 2.3.3.13), encoded by WP_068621433.1.
- 2-Isopropylmaleate + H2O <-> 3-Carboxy-3-hydroxy-4-methylpentanoate in the cytosol. 2-isopropylmalate hydratase (EC 4.2.1.33), encoded by WP_068621425.1 and WP_068621428.1.
- 2-Oxoglutarate + L-Valine <-> 3-Methyl-2-oxobutanoate + L-Glutamate in the cytosol. Valine transaminase (EC 2.6.1.6), encoded by WP_068621441.1 or WP_068622234.1.
- 2-Oxoglutarate + L-Isoleucine <-> (S)-3-Methyl-2-oxopentanoate + L-Glutamate in the cytosol. Isoleucine transaminase (EC 2.6.1.42), encoded by WP_068621441.1 or WP_068622234.1.
- 2-Oxoglutarate + L-Leucine <-> 4-Methyl-2-oxopentanoate + L-Glutamate in the cytosol. Leucine transaminase (EC 2.6.1.67), encoded by WP_068621441.1 or WP_068622234.1.
- 3-Carboxy-2-hydroxy-4-methylpentanoate + NAD+ -> 3-Carboxy-4-methyl-2-oxopentanoate + H+ + NADH in the cytosol. 3-isopropylmalate dehydrogenase (EC 1.1.1.85), encoded by WP_068621430.1.
- 3-Carboxy-4-methyl-2-oxopentanoate + H+ -> 4-Methyl-2-oxopentanoate + CO2 in the cytosol. 2-Oxo-4-methyl-3-carboxypentanoate decarboxylation (EC 1.1.1.85), encoded by WP_068621430.1 (can also be spontaneous).
- 3-Carboxy-2-hydroxy-4-methylpentanoate <-> 2-Isopropylmaleate + H2O in the cytosol. 3-isopropylmalate dehydratase (EC 4.2.1.33), encoded by WP_068621425.1 and WP_068621428.1.
- L-Threonine -> 2-Oxobutanoate + Ammonium in the cytosol. L-threonine deaminase (EC 4.3.1.19), encoded by WP_068620522.1.
- 2-Oxobutanoate + H+ + Pyruvate -> (S)-2-Aceto-2-hydroxybutanoate + CO2 in the cytosol. 2-aceto-2-hydroxybutanoate synthase (EC 2.2.1.6), encoded by WP_068620516.1 and WP_068620518.1.
- (S)-2-Aceto-2-hydroxybutanoate + H+ + NADPH <-> (R)-2,3-Dihydroxy-3-methylpentanoate + NADP+ in the cytosol. Ketol-acid reductoisomerase (2-Acetolactate) (EC 1.1.1.86), encoded by WP_068620520.1.
- (R)-2,3-Dihydroxy-3-methylpentanoate -> (S)-3-Methyl-2-oxopentanoate + H2O in the cytosol. Dihydroxy-acid dehydratase (2,3-dihydroxy-3-methylpentanoate) (EC 4.2.1.9), encoded by WP_068623455.1 or WP_068624778.1.